# Cell wall organisation > cutin and suberin > export > cuticular lipid exporter (PEC1)

Organism: Gossypium hirsutum
Source: MapMan bin assignment (PLAZA 5.0)

Genes assigned to this bin (4):
Gohir.A05G020925, Gohir.A06G059600, Gohir.D05G022100, Gohir.D06G057800

Identifier: 21.9.4.3
Parent bin: Cell wall organisation > cutin and suberin > export
